2-deoxy-D-ribose 1-phosphate degradation in Halogeometricum rufum

Class: Carbohydrate degradation. Proteins placed by automatic annotation (unreviewed entries).

Sub-pathway: D-glyceraldehyde 3-phosphate and acetaldehyde from 2-deoxy-alpha-D-ribose 1-phosphate
Step 2 of 2: deoxyribose-phosphate aldolase (EC 4.1.2.4). Genes: deoC (SAMN04487947_2547, A0A1I6HV59)
  2-deoxy-D-ribose 5-phosphate = D-glyceraldehyde 3-phosphate + acetaldehyde [RHEA:12821]
